One subsystem of AGORA2 Sporobacter termitidis DSM 10068, a genome-scale metabolic model of Sporobacter termitidis DSM 10068, version 2.01: 12 reactions and 15 genes.

1. 2-Deoxy-D-ribose-5-phosphate acetaldehyde-lyase, EC 4.1.2.4
   2-deoxy-D-ribose 5-phosphate(2-) <-> Acetaldehyde + Glyceraldehyde 3-phosphate  (cytosol)
   Genes: BUB60_RS09645
   MetaNetX MNXR50871

2. Transketolase, EC 2.2.1.1
   alpha-D-Ribose 5-phosphate + D-xylulose 5-phosphate(2-) <-> Glyceraldehyde 3-phosphate + Sedoheptulose 7-phosphate  (cytosol)
   Genes: (BUB60_RS10905 or BUB60_RS12900) or (BUB60_RS12905 or BUB60_RS10910)
   MetaNetX MNXR104868

3. Transketolase, EC 2.2.1.1
   D-Erythrose 4-phosphate + D-xylulose 5-phosphate(2-) <-> D-Fructose 6-phosphate + Glyceraldehyde 3-phosphate  (cytosol)
   Genes: (BUB60_RS10905 or BUB60_RS12900) or (BUB60_RS12905 or BUB60_RS10910)
   KEGG R01830; MetaNetX MNXR104869

4. ATPSedoheptulose 7-phosphate 1-phosphotransferase, EC 2.7.1.11
   ATP + Sedoheptulose 7-phosphate -> ADP + H+ + Sedoheptulose 1,7-bisphosphate  (cytosol)
   Genes: BUB60_RS00045 or BUB60_RS00865
   MetaNetX MNXR4174

5. Sedoheptulose 1,7-bisphosphate D-glyceraldehyde-3-phosphate-lyase, EC 4.1.2.13
   Sedoheptulose 1,7-bisphosphate <-> Dihydroxyacetone phosphate + D-Erythrose 4-phosphate  (cytosol)
   Genes: BUB60_RS00050
   MetaNetX MNXR2186

6. Gluconate dehydratase, EC 4.2.1.39
   D-gluconate -> 2-Dehydro-3-deoxy-D-gluconate + H2O  (cytosol)
   Genes: BUB60_RS14925
   MetaNetX MNXR7637

7. Phosphogluconate Dehydrogenase, EC 1.1.1.351, 1.1.1.44
   6-Phospho-D-gluconate + NADP+ -> CO2 + NADPH + D-ribulose 5-phosphate(2-)  (cytosol)
   Genes: BUB60_RS13640
   Rhea 10119; KEGG R01528; MetaNetX MNXR100389

8. Ribulose 5-Phosphate 3-Epimerase, EC 5.1.3.1
   D-ribulose 5-phosphate(2-) <-> D-xylulose 5-phosphate(2-)  (cytosol)
   Genes: BUB60_RS10680
   KEGG R01529; MetaNetX MNXR104083

9. Ribose-5-Phosphate Isomerase, EC 5.3.1.6
   alpha-D-Ribose 5-phosphate <-> D-ribulose 5-phosphate(2-)  (cytosol)
   Genes: BUB60_RS15975
   MetaNetX MNXR104084

10. phosphogluconate dehydrogenase, NAD-dependent
   6-Phospho-D-gluconate + NAD+ -> CO2 + NADH + D-ribulose 5-phosphate(2-)  (cytosol)
   Genes: BUB60_RS13640
   MetaNetX MNXR22552

11. Phosphoribosylpyrophosphate Synthetase, EC 2.7.6.1
   ATP + alpha-D-Ribose 5-phosphate <-> AMP + H+ + 5-Phospho-alpha-D-ribose 1-diphosphate  (cytosol)
   Genes: BUB60_RS03950
   MetaNetX MNXR103215

12. Xylulokinase, EC 2.7.1.17
   ATP + D-xylulose -> ADP + H+ + D-xylulose 5-phosphate(2-)  (cytosol)
   Genes: BUB60_RS08820 or BUB60_RS18220
   KEGG R01639; MetaNetX MNXR105255

Genes: BUB60_RS09645, BUB60_RS00050, BUB60_RS14925, BUB60_RS13640, BUB60_RS00045, BUB60_RS00865, BUB60_RS03950, BUB60_RS10680, BUB60_RS15975, BUB60_RS10905, BUB60_RS12900, BUB60_RS12905, BUB60_RS10910, BUB60_RS08820, BUB60_RS18220

Subsystem: Pentose phosphate pathway